Organism: Drosophila ananassae. Proteins placed by automatic annotation (unreviewed entries).

Member: cholesterol 7-desaturase (EC 1.14.19.21). Genes: Dana\GF27071 (GF27071, A0A0N8NZP3)
  cholesterol + NADPH + O2 + H(+) = 7-dehydrocholesterol + NADP(+) + 2 H2O [RHEA:45024]
  cholesterol + NADH + O2 + H(+) = 7-dehydrocholesterol + NAD(+) + 2 H2O [RHEA:51644]

Pathway: dafachronic acid biosynthesis (steroid hormone biosynthesis) in Drosophila ananassae.
